A KEGG organism pathway
Organism: Globicephala melas (long-finned pilot whale) (Eukaryotes > Animals > Mammals > Artiodactyla)
Genes are placed on KEGG's reference pathway by orthology. The organism may not use every step.

Interactions and regulation (reference wiring, genes placed by orthology)
CCL5 group (CCL5, CCL24, CCL26, CCL27, CCL28, 115866399 [CCL15_23], 115856194 [CCL11], 115840205 [CCL27]) activates CCR3.
CCL20 activates CCR6.
CCL1/115850357 [CCL1] activates CCR8.
CXCL8/115864316 [CXCL5_6] activates CXCR1.
CXCL12 activates CXCR4/ACKR3.
IL10 activates the complex of IL10RB + IL10RA.
TNF activates TNFRSF1A and TNFRSF1B.
TNFSF14 activates LTBR.
CCL22/CCL5 activates CCR4.
CXCL8/PPBP/115864316 [CXCL5_6] activates 115849895 [CXCR2].
IL6 activates IL6R.
CCL2/CCL27/115840205 [CCL27] activates CCR2.
CCL25 activates CCR9/ACKR4.
IL2 activates the complex of IL2RG + IL2RB + IL2RA and the complex of IL2RG + IL2RB.
TNFSF10 activates 115864892 [TNFRSF10A_B].
115866396 [CCL3] group (CCL5, 115866396 [CCL3], 115866398 [CCL3], 115866397 [CCL4]) activates CCR5.
CCL27/CCL28/115840205 [CCL27] activates CCR10.
IL18 activates the complex of IL18RAP + IL18R1.
CCL19/CCL21 activates ACKR4/CCR7.
CX3CL1 activates CX3CR1.
IL19/IL20/IL24 activates the complex of IL20RB + IL20RA.
IL34 activates CSF1R.
CSF1 activates CSF1R.
IL20/IL24 activates the complex of IL20RB + IL22RA1.

Genes
TNF (115849411): (RefSeq) tumor necrosis factor [K03156]
TNFRSF1A (115841052): tumor necrosis factor receptor superfamily member 1A [K03158]
LTBR (115841053): lymphotoxin beta receptor TNFR superfamily member 3 [K03159]
CXCR1 (115849759): C-X-C chemokine receptor type 1 [K04175]
CCR2 (115846521): C-C chemokine receptor type 2 [K04177]
CCR3 (115846538): C-C chemokine receptor type 3 [K04178]
CCR4 (115838864): C-C chemokine receptor type 4 [K04179]
CCR5 (115846522): C-C chemokine receptor type 5 [K04180]
CCR6 (115851243): C-C chemokine receptor type 6 [K04181]
CCR7 (115843673): C-C chemokine receptor type 7 [K04182]
CCR8 (115846913): C-C chemokine receptor type 8 [K04183]
CCR9 (115846549): C-C chemokine receptor type 9 [K04184]
CCR10 (115843729): C-C chemokine receptor type 10 [K04185]
ACKR4 (115862094): atypical chemokine receptor 4 [K04186]
CXCR4 (115867071): C-X-C chemokine receptor type 4 [K04189]
CX3CR1 (115846900): CX3C chemokine receptor 1 [K04192]
XCR1 (115846548): XC chemokine receptor 1 [K04193]
ACKR3 (115857448): C-X-C chemokine receptor type 7 (atypical chemokine receptor 3) [K04304]
TNFSF10 (115856858): tumor necrosis factor ligand superfamily member 10 [K04721]
115864892: tumor necrosis factor receptor superfamily member 10A-like isoform X1 [K04722]
115849895: C-X-C chemokine receptor type 2 [K05050]
IL6R (115844582): interleukin 6 receptor [K05055]
IL6ST (115845494): interleukin 6 signal transducer [K05060]
IL2RA (115842207): interleukin 2 receptor alpha [K05068]
IL2RB (115852841): interleukin 2 receptor beta [K05069]
IL2RG (115849491): interleukin 2 receptor gamma [K05070]
CSF1R (115840753): macrophage colony-stimulating factor 1 receptor [K05090; EC 2.7.10.1]
IL10RA (115842724): interleukin 10 receptor alpha [K05134]
IL10RB (115865776): interleukin 10 receptor beta [K05135]
IL20RA (115851405): interleukin 20 receptor alpha [K05136]
IL20RB (115862061): interleukin 20 receptor beta [K05137]
IL22RA1 (115862647): interleukin 22 receptor alpha 1 [K05138]
TNFRSF1B (115864453): tumor necrosis factor receptor superfamily member 1B [K05141]
IL18R1 (115843088): interleukin 18 receptor 1 [K05173]
IL18RAP (115843087): interleukin 18 receptor accessory protein [K05174]
IL6 (115853602): interleukin 6 [K05405]
115864318: platelet factor 4-like isoform X1 [K05407]
115866396: C-C motif chemokine 3-like [K05408]
115866398: C-C motif chemokine 3-like [K05408]
CXCL9 (115864343): C-X-C motif chemokine 9 [K05416]
IL2 (115857330): (RefSeq) interleukin-2 [K05429]
IL10 (115861770): (RefSeq) interleukin-10 [K05443]
IL19 (115861771): interleukin 19 [K05444]
CSF1 (115859705): macrophage colony-stimulating factor 1 [K05453]
TNFSF14 (115865105): tumor necrosis factor ligand superfamily member 14 [K05477]
IL18 (115842277): interleukin 18 [K05482]
115864316: C-X-C motif chemokine 5/6 [K05506]
CX3CL1 (115847869): C-X3-C motif chemokine 1 [K05508]
115866399: C-C motif chemokine 15/23 [K05511]
CCL19 (115840202): C-C motif chemokine 19 [K05512]
CCL28 (115866483): C-C motif chemokine 28 [K05513]
115850357: C-C motif chemokine 1 [K05514]
CCL1 (115850369): C-C motif chemokine 1 [K05514]
PPBP (115864317): platelet basic protein [K10029]
CXCL8 (115864315): (RefSeq) interleukin-8 [K10030]
CXCL12 (115845820): (RefSeq) stromal cell-derived factor 1 isoform X1 [K10031]
CXCL13 (115864407): C-X-C motif chemokine 13 [K10032]
CXCL14 (115860103): C-X-C motif chemokine 14 [K10033]
CCL5 (115866400): (RefSeq) C-C motif chemokine 5 [K12499]
CXCL10 (115864344): (RefSeq) C-X-C motif chemokine 10 [K12671]
CXCL11 (115864421): C-X-C motif chemokine 11 [K12672]
115866397: C-C motif chemokine 4 [K12964]
CCL25 (115865498): C-C motif chemokine 25 [K13072]
CCL2 (115856113): (RefSeq) C-C motif chemokine 2 [K14624]
CCL20 (115866986): C-C motif chemokine 20 [K14625]
CCL21 (115840204): C-C motif chemokine 21 [K16062]
115856194: C-C motif chemokine 11 [K16597]
CCL27 (115840201): C-C motif chemokine 27 [K16598]
115840205: C-C motif chemokine 27 [K16598]
115866402: C-C motif chemokine 14 [K21092]
CCL22 (115847809): C-C motif chemokine 22 [K21095]
CCL26 (115861317): C-C motif chemokine 26 [K21096]
CCL24 (115861382): C-C motif chemokine 24 [K21097]
IL34 (115856835): interleukin 34 [K22633]
IL20 (115861871): interleukin 20 [K22667]
IL24 (115861773): interleukin 24 [K22668]

Name of this pathway: Viral protein interaction with cytokine and cytokine receptor - Globicephala melas (long-finned pilot whale)
KEGG pathway gmf04061
Class: Environmental Information Processing > Signaling molecules and interaction
